DNA damage response > mismatch repair (MMR) > MLH1-PMS1 heterodimer > component MLH1
Salvia bowleyana, MapMan bin assignment (PLAZA 5.0)

Identifier: 14.7.2.1
Parent bin: DNA damage response > mismatch repair (MMR) > MLH1-PMS1 heterodimer

Genes assigned to this bin (1):
- SalBow7G4073
